2315334.3 (emmamglass/ProbioticsAndWomensHealth): Pyrimidine metabolism
Organism: Helicobacter burdigaliensis
34 reactions and 34 genes.
The model file names no subsystems; reactions are grouped by the subsystem or pathway that their identifiers have in BiGG, VMH, KEGG or MetaCyc, so a group may be only a fragment of its pathway.
Gene identifiers with a prefix, such as had:CDV25_06425, appear to be sequence matches in KEGG and can belong to other species.

- H2CO3 + H2O + 2 ATP + L-Glutamine → Carbamoylphosphate + 2 ADP + Phosphate + L-Glutamate + 2 H+ in the cytosol. CARBPSYN-RXN (EC 6.3.5.5), encoded by had:CDV25_06425 or haxi:HAALTHF_04080n or had:CDV25_00800.
- L-Aspartate + Carbamoylphosphate → Phosphate + H+ + N-Carbamoyl-L-aspartate in the cytosol. ASPCARBTRANS-RXN (EC 2.1.3.2), encoded by had:CDV25_01530.
- N-Carbamoyl-L-aspartate + H+ ⇌ H2O + S-Dihydroorotate in the cytosol. Dihydroorotase (EC 3.5.2.3), encoded by had:CDV25_01045 or had:CDV25_01025.
- S-Dihydroorotate + Chinone ⇌ Orotate + Quinol in the cytosol. (S)-dihydroorotate:quinone oxidoreductase (EC 1.3.5.2), encoded by had:CDV25_07105.
- Orotidylic acid + PPi + H+ ⇌ PRPP + Orotate in the cytosol. OPRT (EC 2.4.2.10), encoded by sdl:Sdel_2281 or abri:DFR85_09350.
- dCMP + H2O → Deoxycytidine + Phosphate in the cytosol. 5'-Nucleotidase (Dcmp) (EC 3.1.3.-, 3.1.3.5), encoded by cso:CLS_31860 or had:CDV25_00060 or gpb:HDN1F_31930.
- CMP + H2O → Cytidine + Phosphate in the cytosol. Cytidine-5'-Monophosphate Phosphohydrolase (EC 3.1.3.5, 3.1.3.91), encoded by cso:CLS_31860 or had:CDV25_00060.
- 5-Methylcytosine + H2O + H+ ⇌ Thymine + NH3 in the cytosol. 5-Methylcytosine aminohydrolase (EC 3.5.4.1), encoded by mew:MSWAN_2019 or loki:Lokiarch_40350.
- Cytosine + H2O + H+ → Uracil + NH3 in the cytosol. Cytosine aminohydrolase (EC 3.5.4.1), encoded by mew:MSWAN_2019 or loki:Lokiarch_40350.
- UppppU + H2O → UTP + H+ + UMP in the cytosol. P1,P4-Bis(5'-Uridyl)-Tetraphosphate Uridylohydrolase (EC 3.6.1.17), encoded by nkr:NKOR_07810.
- H2O + ATP + L-Glutamine + UTP → CTP + ADP + Phosphate + L-Glutamate + 2 H+ in the cytosol. CTP synthase (EC 6.3.4.2), encoded by had:CDV25_09655 or hhm:BN341_18130.
- H2O + CTP + H+ ⇌ NH3 + UTP in the cytosol. CTP aminohydrolase (EC 3.5.4.13), encoded by had:CDV25_07650.
- ATP + NH3 + UTP → ADP + Phosphate + CTP + 2 H+ in the cytosol. Utp:Ammonia Ligase (Adp-Forming) (EC 6.3.4.2), encoded by had:CDV25_09655 or hhm:BN341_18130.
- ATP + CDP ⇌ ADP + CTP in the cytosol. ATP:CDP phosphotransferase (EC 2.7.4.6), encoded by had:CDV25_05775.
- ATP + UDP ⇌ ADP + UTP in the cytosol. ATP:UDP phosphotransferase (EC 2.7.4.6), encoded by had:CDV25_05775.
- UMP + H2O → Uridine + Phosphate in the cytosol. Rxnqt-4150 (EC 3.1.3.5), encoded by cso:CLS_31860 or had:CDV25_00060.
- ATP + H+ + UMP ⇌ ADP + UDP in the cytosol. Ump Kinase (EC 2.7.4.14, 2.7.4.22, 2.7.4.4), encoded by had:CDV25_05655.
- H+ + Orotidylic acid → CO2 + UMP in the cytosol. ODCase (EC 4.1.1.23), encoded by had:CDV25_08755.
- Hydracrylic acid + NADP ⇌ 3-Oxopropanoate + NADPH + H+ in the cytosol. 3-Hydroxypropionate:Nadp+ Oxidoreductase (EC 1.1.1.-, 1.1.1.298), encoded by had:CDV25_09720.
- 2'-Deoxy-5-hydroxymethylcytidine-5'-diphosphate + ATP ⇌ 2'-Deoxy-5-hydroxymethylcytidine-5'-triphosphate + ADP in the cytosol. Atp:2'-Deoxy-5-Hydroxymethylcytidine-5'-Diphosphate Phosphotransferase (EC 2.7.4.6), encoded by had:CDV25_05775.
- ATP + H+ + dUMP ⇌ ADP + dUDP in the cytosol. ATP:dUMP phosphotransferase (EC 2.7.4.4, 2.7.4.9), encoded by had:CDV25_01055.
- UDP + trdrd ⇌ H2O + dUDP + trdox in the cytosol. 2'-Deoxyuridine 5'-diphosphate:oxidized-thioredoxin (EC 1.17.4.1), encoded by psor:RSJ16_14285 or had:CDV25_02890 or had:CDV25_08430.
- ATP + dUDP ⇌ ADP + dUTP in the cytosol. Dudp Phosphotransferase (EC 2.7.4.6), encoded by had:CDV25_05775.
- dCTP + H2O + H+ ⇌ dUTP + NH3 in the cytosol. Dctp Deaminase (EC 3.5.4.13), encoded by had:CDV25_07650.
- H2O + dUTP → PPi + 2 H+ + dUMP in the cytosol. Dutp Pyrophosphatase (EC 3.6.1.19, 3.6.1.23), encoded by had:CDV25_00980 or had:CDV25_03795.
- H2O + dUMP → Deoxyuridine + Phosphate in the cytosol. 5'-Nucleotidase (Dump) (EC 3.1.3.5), encoded by cso:CLS_31860 or had:CDV25_00060 or gpb:HDN1F_31930.
- ATP + Deoxyuridine ⇌ ADP + H+ + dUMP in the cytosol. ATP:deoxyuridine 5'-phosphotransferase (EC 2.7.1.21), no gene assigned.
- 5-10-Methylenetetrahydrofolate + dUMP + FADH2 ⇌ FAD + Tetrahydrofolate + dTMP in the cytosol. 5,10-Methylenetetrahydrofolate,Nadph:Dump C-Methyltransferase (EC 2.1.1.148), encoded by had:CDV25_06835.
- dTMP + ATP + H+ ⇌ dTDP + ADP in the cytosol. Thymidylate Kinase (EC 2.7.4.12, 2.7.4.13, 2.7.4.9), encoded by had:CDV25_01055.
- ATP + dTDP ⇌ ADP + TTP in the cytosol. Dtdp Phosphotransferase (EC 2.7.4.6), encoded by had:CDV25_05775.
- H2O + dTMP → Thymidine + Phosphate in the cytosol. 5'-nucleotidase (dTMP) (EC 3.1.3.35, 3.1.3.5), encoded by cso:CLS_31860 or had:CDV25_00060 or gpb:HDN1F_31930.
- trdox + NADPH + H+ ⇌ trdrd + NADP in the cytosol. Thioredoxin Reductase (Nadph) (EC 1.6.4.5, 1.8.1.9), encoded by had:CDV25_03510 or bse:Bsel_0706 or had:CDV25_04110 or goq:ACH46_10195 or bprs:CK3_07190.
- CDP + trdrd ⇌ dCDP + H2O + trdox in the cytosol. 2'-Deoxycytidine diphosphate:oxidized-thioredoxin 2'-oxidoreductase (EC 1.17.4.1), encoded by psor:RSJ16_14285 or had:CDV25_02890 or had:CDV25_08430.
- ATP + dCDP ⇌ ADP + dCTP in the cytosol. Dcdp Phosphotransferase (EC 2.7.4.6), encoded by had:CDV25_05775.

Genes: had:CDV25_01055, had:CDV25_03510, bse:Bsel_0706, had:CDV25_04110, goq:ACH46_10195, bprs:CK3_07190, had:CDV25_06425, haxi:HAALTHF_04080n, had:CDV25_00800, psor:RSJ16_14285, had:CDV25_02890, had:CDV25_08430, had:CDV25_09655, hhm:BN341_18130, cso:CLS_31860, had:CDV25_00060, gpb:HDN1F_31930, had:CDV25_07650, had:CDV25_06835, had:CDV25_00980, had:CDV25_03795, had:CDV25_05655, had:CDV25_07105, mew:MSWAN_2019, loki:Lokiarch_40350, sdl:Sdel_2281, abri:DFR85_09350, had:CDV25_01045, had:CDV25_01025, nkr:NKOR_07810, had:CDV25_01530, had:CDV25_08755, had:CDV25_09720, had:CDV25_05775